Organism: Micromonas commoda
Source: MapMan bin assignment (PLAZA 5.0)

Homocysteine (1):
MCO15G150

MapMan bin: Amino acid metabolism > biosynthesis > aspartate family > aspartate-derived amino acids > methionine > S-methylmethionine cycle
Identifier: 4.1.2.2.6.3
Parent bin: Amino acid metabolism > biosynthesis > aspartate family > aspartate-derived amino acids > methionine
Child terms with annotated genes: Amino acid metabolism > biosynthesis > aspartate family > aspartate-derived amino acids > methionine > S-methylmethionine cycle > homocysteine S-methyltransferase (1)
